Gut microbiome atlas model msp_1332, a genome-scale metabolic model of unclassified Christensenellaceae-Catabacteriaceae (metagenomic species pangenome msp_1332): subsystems with one or two reactions
The model file names no subsystems; reactions are grouped by the subsystem or pathway that their identifiers have in BiGG, VMH, KEGG or MetaCyc, so a group may be only a fragment of its pathway.

(aminomethyl)phosphonate degradation
- H2O + PPi -> 2 Phosphate + 2 H+ in the cytosol. Pyrophosphate phosphohydrolase (EC 3.6.1.1), no gene assigned.

Vitamin B6 metabolism
- ATP + Pyridoxal -> ADP + Pyridoxal phosphate in the cytosol. ATP:pyridoxal 5'-phosphotransferase (EC 2.7.1.35), no gene assigned.
- 2-Oxoglutarate + 4-(Phosphonooxy)-threonine <-> L-Glutamate + 2-Oxo-3-hydroxy-4-phosphobutanoate in the cytosol. O-Phospho-4-hydroxy-L-threonine:2-oxoglutarate aminotransferase (EC 2.6.1.52), no gene assigned.

pyruvate fermentation to acetate and lactate I
- NAD + CoA + Pyruvate -> NADH + CO2 + Acetyl-CoA in the cytosol. pyruvate:NAD+ 2-oxidoreductase (CoA-acetylating) (EC 1.2.4.1, 1.8.1.4, 2.3.1.12, 1.2.1.51), no gene assigned.

superoxide radicals degradation
- 2 O2- -> O2 + H2O2 in the cytosol. Superoxide:superoxide oxidoreductase (EC 1.15.1.1), no gene assigned.

D-Alanine metabolism
- L-Alanine <-> D-Alanine in the cytosol. L-Alanine racemase (EC 5.1.1.1), no gene assigned.
- ATP + 2 D-Alanine -> ADP + Phosphate + H+ + Ala-Ala in the cytosol. D-AlanineD-Alanine ligase (ADP-forming) (EC 6.3.2.4), no gene assigned.

Synthesis and degradation of ketone bodies
- HMG-CoA <-> Acetyl-CoA + Acetoacetate in the cytosol. (S)-3-Hydroxy-3-methylglutaryl-CoA acetoacetate-lyase (EC 4.1.3.4), no gene assigned.
- Succinyl-CoA + Acetoacetate <-> Succinate + Acetoacetyl-CoA in the cytosol. Succinyl-CoA:3-oxo-acid CoA-transferase (EC 2.8.3.5), no gene assigned.

Cyanoamino acid metabolism
- H2O + Formamide -> NH3 + Formate in the cytosol. Formamide amidohydrolase (EC 3.5.1.49), no gene assigned.

Sulfur metabolism
- H2O + O2 + Sulfite -> H2O2 + Sulfate + H+ in the cytosol. Sulfite:oxygen oxidoreductase (EC 1.8.3.1), no gene assigned.

S-methyl-5-thio-alpha-D-ribose 1-phosphate degradation II
- MTTL + O-Acetyl-L-homoserine -> Acetate + L-Methionine + H+ in the cytosol. O-Acetyl-L-homoserine acetate-lyase (adding methanethiol) (EC 2.5.1.49, 4.2.99.10), no gene assigned.

Galactose metabolism
- H2O + Sucrose -> D-Glucose + D-Fructose in the cytosol. alpha-D-Glucoside glucohydrolase (EC 3.2.1.20, 3.2.1.26, 3.2.1.48), no gene assigned.
- ATP + D-Tagatose 6-phosphate -> ADP + D-Tagatose 1,6-biphosphate in the cytosol. ATP:D-tagatose-6-phosphate 1-phosphotransferase (EC 2.7.1.11, 2.7.1.144, 2.7.1.145, 2.7.1.56), no gene assigned.

Fructose and mannose metabolism
- NAD + Sorbitol <-> NADH + H+ + D-Fructose in the cytosol. D-Glucitol:NAD+ 2-oxidoreductase (EC 1.1.1.14, 1.1.1.15), no gene assigned.
- D-fructose-1-phosphate -> Glycerone-phosphate + D-Glyceraldehyde in the cytosol. D-Fructose 1-phosphate D-glyceraldehyde-3-phosphate-lyase (EC 4.1.2.13), no gene assigned.

Folate biosynthesis
- ATP + L-Glutamate + Tetrahydrofolate -> ADP + Phosphate + H+ + THF-L-glutamate in the cytosol. Tetrahydrofolate:L-glutamate gamma-ligase (ADP-forming) (EC 6.3.2.17), no gene assigned.
- ATP + L-Glutamate + Dihydropteroate -> ADP + Phosphate + H+ + Dihydrofolate in the cytosol. 7,8-dihydropteroate:L-glutamate ligase (ADP-forming) (EC 6.3.2.12, 6.3.2.17), no gene assigned.

Carbon fixation in photosynthetic organisms
- D-fructose-6-phosphate + Glyceraldehyde3-phosphate <-> D-Xylulose5-phosphate + D-Erythrose4-phosphate in the cytosol. D-Fructose 6-phosphate:D-glyceraldehyde-3-phosphate glycolaldehyde (EC 2.2.1.1), no gene assigned.
- Sedoheptulose 1,7-bisphosphate <-> Glycerone-phosphate + D-Erythrose4-phosphate in the cytosol. Sedoheptulose 1,7-bisphosphate D-glyceraldehyde-3-phosphate-lyase (EC 4.1.2.13), no gene assigned.

Nitrogen metabolism
- ADP + Carbamoylphosphate -> ATP + H+ + Carbamate in the cytosol. ATP:carbamate phosphotransferase (EC 2.7.2.2), no gene assigned.

4-hydroxyphenylacetate degradation
- 4-Hydroxy-2-ketopimelate <-> Pyruvate + 4-Oxobutanoate in the cytosol. 4-hydroxy-2-oxo-heptandioate succinate semialdehyde-lyase (EC 4.1.2.-), no gene assigned.

Tyrosine metabolism
- 2,4-Dihydroxyhept-2-enedioate -> Pyruvate + 4-Oxobutanoate in the cytosol. rxn01203 (EC 4.1.2.-), no gene assigned.
- NADH + H+ + 3,4-Dihydroxymandelaldehyde -> NAD + 3,4-Dihydroxyphenylethyleneglycol in the cytosol. 3,4-Dihydroxyphenylethyleneglycol:NAD+ oxidoreductase (EC 1.1.1.1), no gene assigned.

L-idonate degradation
- NADH + H+ + 5-Dehydrogluconate -> NAD + GLCN in the cytosol. D-Gluconate:NAD+ 5-oxidoreductase (EC 1.1.1.69), no gene assigned.
- NADPH + H+ + 5-Dehydrogluconate -> NADP + GLCN in the cytosol. D-Gluconate:NADP+ 5-oxidoreductase (EC 1.1.1.69), no gene assigned.

sedoheptulose bisphosphate bypass
- ATP + Sedoheptulose7-phosphate -> ADP + Sedoheptulose 1,7-bisphosphate in the cytosol. ATP:Sedoheptulose 7-phosphate 1-phosphotransferase (EC 2.7.1.11), no gene assigned.

Retinol metabolism
- NADH + H+ + Retinal -> NAD + Retinol in the cytosol. Retinol:NAD+ oxidoreductase (EC 1.1.1.105, 1.1.1.1), no gene assigned.

Histidine metabolism
- H2O + 4-Imidazolone-5-propanoate -> N-Formimino-L-glutamate in the cytosol. 4-imidazolone-5-propanoate amidohydrolase (EC 3.5.2.7), no gene assigned.
- H2O + L-histidinol-phosphate -> Phosphate + H+ + L-Histidinol in the cytosol. L-Histidinol-phosphate phosphohydrolase (EC 3.1.3.15), no gene assigned.

L-lysine biosynthesis I
- Pyruvate + L-Aspartate4-semialdehyde -> 2 H2O + H+ + Dihydrodipicolinate in the cytosol. L-Aspartate-4-semialdehyde hydro-lyase (adding pyruvate and (EC 4.2.1.52), no gene assigned.

Phosphonate and phosphinate metabolism
- CTP + H+ + 2-Trimethylaminoethylphosphonate <-> PPi + CMP-2-trimethylaminoethylphosphonate in the cytosol. CTP:choline-phosphate cytidylyltransferase (EC 2.7.7.15), no gene assigned.

methylglyoxal degradation VI
- NADH + H+ + D-Lactaldehyde -> NAD + (R)-1,2-Propanediol in the cytosol. (R)-Propane-1,2-diol:NAD+ oxidoreductase (EC 1.1.1.77), no gene assigned.

Lysine degradation
- Glycine + 4-Trimethylammoniobutanal <-> 3-Hydroxy-N6,N6,N6-trimethyl-L-lysine in the cytosol. 5,10-Methylenetetrahydrofolate:glycine hydroxymethyltransferase (EC 2.1.2.1, 4.1.2.-), no gene assigned.

Lipopolysaccharide biosynthesis
- H2O + 3-Deoxy-D-manno-octulosonate8-phosphate -> Phosphate + H+ + KDO in the cytosol. 3-Deoxy-D-manno-octulosonate-8-phosphate 8-phosphohydrolase (EC 3.1.3.45), no gene assigned.

Selenocompound metabolism
- H2O + ATP + Selenide <-> Phosphate + AMP + 2 H+ + Selenophosphate in the cytosol. ATP:selenide, water phosphotransferase (EC 2.7.9.3), no gene assigned.

superpathway of seleno-compound metabolism
- O-Acetyl-L-serine + Selenide <-> Acetate + H+ + Selenocysteine in the cytosol. O3-Acetyl-L-serine acetate-lyase (adding hydrogen sulfide) (EC 2.5.1.47), no gene assigned.

D-Arginine and D-ornithine metabolism
- H2O + NADP + 2,4-Diaminopentanoate <-> NADPH + NH3 + H+ + 2-Amino-4-oxopentanoate in the cytosol. D-threo-2,4-diaminopentanoate:NADP+ oxidoreductase(phosphorylating) (EC 1.2.1.12, 1.4.1.12), no gene assigned.

enterobacterial common antigen biosynthesis
- 2-Oxoglutarate + dTDP-4-amino-4,6-dideoxy-D-galactose -> L-Glutamate + dTDP-4-oxo-6-deoxy-D-glucose in the cytosol. dTDP-4-amino-4,6-dideoxy-D-galactose:2-oxoglutarate aminotransferase (EC 2.6.1.59, 2.6.1.33), no gene assigned.

lactose degradation II
- H2O + 3-Ketolactose -> beta-D-Glucose + 3-Keto-beta-D-galactose in the cytosol. 3-Ketolactose galactohydrolase (EC 3.2.1.23), no gene assigned.

Aminobenzoate degradation
- NADPH + H+ + Chinone -> NADP + Quinol in the cytosol. NADPH:p-benzoquinone oxidoreductase (EC 1.6.5.6, 1.6.5.2), no gene assigned.
- H2O + Benzamide -> NH3 + Benzoate in the cytosol. Acylamide aminohydrolase (EC 3.5.1.4), no gene assigned.

Chlorocyclohexane and chlorobenzene degradation
- H2O + Chloroacetic acid <-> H+ + Cl- + Glycolate in the cytosol. Chloroacetic acid halidohydrolase (EC 3.8.1.2, 3.8.1.3), no gene assigned.

Styrene degradation
- H2O + 2-Hydroxy-6-oxoocta-2,4,7-trienoate -> H+ + Acrylate + Oxopent-4-enoate in the cytosol. 2-Hydroxy-6-oxoocta-2,4,7-trienoate formylhydrolase (EC 3.7.1.9), no gene assigned.
- H2O + Acrylamide -> NH3 + Acrylate in the cytosol. AMID5 (EC 3.5.1.4), no gene assigned.

Ethylbenzene degradation
- H2O + 2-Hydroxy-6-oxo-octa-2,4-dienoate -> H+ + Propionate + Oxopent-4-enoate in the cytosol. 2-Hydroxy-6-oxo-octa-2,4-dienoate acylhydrolase (EC 3.7.1.-), no gene assigned.
- CoA + Benzoyl acetyl-CoA -> Acetyl-CoA + Benzoyl-CoA in the cytosol. rxn03796 (EC 2.3.1.16, 2.3.1.-), no gene assigned.

Atrazine degradation
- Ethylamine + N-Isopropylammelide -> H2O + H+ + Hydroxyatrazine in the cytosol. 4-(Ethylamino)-2-hydroxy-6-(isopropylamino)-1,3,5-triazine (EC 3.5.99.3), no gene assigned.
- H2O + 2-Chloro-4-hydroxy-6-amino-1,3,5-triazine <-> H+ + Cl- + Ammelide in the cytosol. 4-(ethylamino)-2-hydroxy-6-(isopropylamino)-1,3,5-triazine (EC 3.5.99.3), no gene assigned.

Xylene degradation
- H2O + 2-Hydroxy-5-methyl-cis,cis-muconic semialdehyde -> Formate + H+ + 2-Hydroxy-cis-hex-2,4-dienoate in the cytosol. 2-Hydroxy-5-methyl-cis,cis-muconic-semialdehyde formylhydrolase (EC 3.7.1.9), no gene assigned.

Biosynthesis of ansamycins
- ribose-5-phosphate + Aminofructose 6-phosphate -> Sedoheptulose7-phosphate + Iminoerythrose 4-phosphate in the cytosol. sedoheptulose-7-phosphate:D-glyceraldehyde-3-phosphate (EC 2.2.1.1), no gene assigned.

Naphthalene degradation
- NADH + H+ + 1-Naphthaldehyde -> NAD + 1-Naphthalenemethanol in the cytosol. alcohol:NAD+ oxidoreductase (EC 1.1.1.1), no gene assigned.
- NADH + H+ + 2-Naphthaldehyde -> NAD + (2-Naphthyl)methanol in the cytosol. alcohol:NAD+ oxidoreductase (EC 1.1.1.1), no gene assigned.

Metabolism of xenobiotics by cytochrome P450
- NADH + H+ + Chloral hydrate -> H2O + NAD + Trichloroethanol in the cytosol. Trichloroethanol:NAD+ oxidoreductase (EC 1.1.1.1), no gene assigned.

formaldehyde oxidation II (glutathione-dependent)
- NADP + S-(Hydroxymethyl)glutathione -> NADPH + H+ + S-Formylglutathione in the cytosol. S-(hydroxymethyl)glutathione:NADP+ oxidoreductase (EC 1.1.1.284), no gene assigned.

long-chain fatty acid activation
- ATP + CoA + H+ + Myristic acid -> PPi + AMP + Myristoyl-CoA in the cytosol. fatty-acid--CoA ligase (tetradecanoate) (EC 6.2.1.3), no gene assigned.

N-Glycan biosynthesis
- GDP-mannose + Dolichyl phosphate <-> GDP + Dolichyl phosphate D-mannose in the cytosol. GDPmannose:dolichyl-phosphate O-beta-D-mannosyltransferase (EC 2.4.1.83), no gene assigned.

Biosynthesis of unsaturated fatty acids
- NADPH + H+ + 3-Oxostearoyl-CoA -> NADP + 3-Hydroxystearoyl-CoA in the cytosol. rxn07573 (EC 1.1.1.-), no gene assigned.

Geraniol degradation
- CoA + 7-Methyl-3-oxo-6-octenoyl-CoA -> Acetyl-CoA + 5-Methylhex-4-enoyl-CoA in the cytosol. 7-methyl-3-oxo-6-octenoyl-CoA:acetyl-CoA C-acyltransferase (EC 2.3.1.16), no gene assigned.
- CoA + 5-Methyl-3-oxo-4-hexenoyl-CoA -> Acetyl-CoA + Dimethylacryloyl-CoA in the cytosol. 3-methylcrotonyl-CoA:acetyl-CoA C-acyltransferase (EC 2.3.1.16), no gene assigned.

superpathway of branched chain amino acid biosynthesis
- NADPH + H+ + 2-Aceto-2-hydroxybutanoate -> NADP + 2,3-Dihydroxy-3-methylvalerate in the cytosol. ketol-acid reductoisomerase (2-Acetolactate) (EC 1.1.1.86), no gene assigned.

superpathway of phospholipid biosynthesis I (bacteria)
- Glycerol-3-phosphate + strcoa -> CoA + 1-octadecanoyl-sn-glycerol 3-phosphate in the cytosol. stearoyl-glycerol-3-phosphate O-acyltransferase (EC 2.3.1.15), no gene assigned.

Flavone and flavonol biosynthesis
- H2O + Luteolin 7-O-[beta-D-glucuronosyl-(1->2)-beta-D-glucuronide]-4'-O-beta-D- glucuronide -> Glucuronate + Luteolin 7-O-beta-D-diglucuronide in the cytosol. beta-D-glucuronoside glucuronosohydrolase (EC 3.2.1.31), no gene assigned.

Chloroalkane and chloroalkene degradation
- NAD + trans-3-Chloro-2-propene-1-ol <-> NADH + H+ + 3-Chloroallyl aldehyde in the cytosol. trans-3-Chloro-2-propene-1-ol:NAD+ oxidoreductase (EC 1.1.1.1), no gene assigned.
- NAD + cis-3-Chloro-2-propene-1-ol <-> NADH + H+ + cis-3-Chloroallyl aldehyde in the cytosol. cis-3-Chloro-2-propene-1-ol:NAD+ oxidoreductase (EC 1.1.1.1), no gene assigned.

ATP biosynthesis
- ADP [cytosol] + Phosphate [cytosol] + 4 H+ [extracellularC] -> H2O [cytosol] + ATP [cytosol] + 3 H+ [cytosol]. ATP synthase (four protons for one ATP) (periplasm) (EC 3.6.3.14, 7.1.2.2), no gene assigned.

L-leucine degradation I
- ADP + Phosphate + Isovaleryl-CoA -> ATP + CoA + Isovaleric acid in the cytosol. 4-Methyl-2-oxopentanoate:NAD+ oxidoreductase (EC 1.2.1.25), no gene assigned.